Putrescine degradation in Danio rerio

Class: Amine and polyamine degradation. Proteins placed by automatic annotation (unreviewed entries).

Sub-pathway: N-acetylputrescine from putrescine
Step 1 of 1: diamine N-acetyltransferase (EC 2.3.1.57). Genes: sat1b (Q7T174)
  an alkane-alpha,omega-diamine + acetyl-CoA = an N-acetylalkane-alpha,omega-diamine + CoA + H(+) [RHEA:11116]
  spermidine + acetyl-CoA = N(1)-acetylspermidine + CoA + H(+) [RHEA:28150]
  spermine + acetyl-CoA = N(1)-acetylspermine + CoA + H(+) [RHEA:33099]
Step 1 of 1: diamine N-acetyltransferase (EC 2.3.1.57). Genes: sat1a.1 (zgc:114142, Q4V8U3), sat1a.2 (zgc:91957, Q6GQM2)
  an alkane-alpha,omega-diamine + acetyl-CoA = an N-acetylalkane-alpha,omega-diamine + CoA + H(+) [RHEA:11116]
  spermine + acetyl-CoA = N(1)-acetylspermine + CoA + H(+) [RHEA:33099]
  spermidine + acetyl-CoA = N(1)-acetylspermidine + CoA + H(+) [RHEA:28150]

Not placed at a step:
Other members. Genes: sat1a.2 (A0A8M1N073), sat1a.1 (A0A8M1N7B8), sat1b (A0A8M1NEJ2)
